Organism: Crystallibacter crystallopoietes. Proteins placed by automatic annotation (unreviewed entries).

Sub-pathway: (R)-pantoate from 3-methyl-2-oxobutanoate
Step 1 of 2: 3-methyl-2-oxobutanoate hydroxymethyltransferase (EC 2.1.2.11). Genes: panB (SAMN04489742_4396, A0A1H1GXA3)
  (6R)-5,10-methylene-5,6,7,8-tetrahydrofolate + 3-methyl-2-oxobutanoate + H2O = 2-dehydropantoate + (6S)-5,6,7,8-tetrahydrofolate [RHEA:11824]
Step 2 of 2: 2-dehydropantoate 2-reductase (EC 1.1.1.169). Genes: SAMN04489742_2695 (A0A1H1DZR0)
  (R)-pantoate + NADP(+) = 2-dehydropantoate + NADPH + H(+) [RHEA:16233]

Sub-pathway: beta-alanine from L-aspartate
Step 1 of 1: aspartate 1-decarboxylase (EC 4.1.1.11). Genes: panD (SAMN04489742_2882, A0A1H1EE20)
  L-aspartate + H(+) = beta-alanine + CO2 [RHEA:19497]

Sub-pathway: (R)-pantothenate from (R)-pantoate and beta-alanine
Step 1 of 1: pantoate--beta-alanine ligase (AMP-forming) (EC 6.3.2.1). Genes: panC (SAMN04489742_1912, A0A1H1CGP2)
  (R)-pantoate + beta-alanine + ATP = (R)-pantothenate + AMP + diphosphate + H(+) [RHEA:10912]

Pathway: (R)-pantothenate biosynthesis (cofactor biosynthesis) in Crystallibacter crystallopoietes.
